# Vesicle trafficking > Golgi-ER retrograde trafficking > protein cargo receptor activities > K/HDEL-signature cargo receptor (ERD2)

Organism: Oryza sativa ssp. japonica
Source: MapMan bin assignment (PLAZA 5.0)

Genes assigned to this bin (3):
- LOC4339403 (ER lumen protein-retaining receptor A)
- LOC4350496 (ER lumen protein-retaining receptor)
- LOC4335613 (ER lumen protein-retaining receptor)

Identifier: 22.2.2.4
Parent bin: Vesicle trafficking > Golgi-ER retrograde trafficking > protein cargo receptor activities
